Organism: Oryza brachyantha
Source: MapMan bin assignment (PLAZA 5.0)

Genes assigned to this bin (1):
- LOC102702768 (probable allantoate deiminase)

MapMan bin: Nucleotide metabolism > purines > catabolism > allantoate amidohydrolase (AAH)
Identifier: 6.1.5.8
Parent bin: Nucleotide metabolism > purines > catabolism
